One subsystem of EMBL GEMs Mycobacterium fallax DSM 44179, a genome-scale metabolic model of Mycobacterium fallax DSM 44179: 10 reactions and 10 genes.
The model file names no subsystems; reactions are grouped by the subsystem or pathway that their identifiers have in BiGG, VMH, KEGG or MetaCyc, so a group may be only a fragment of its pathway.

1. Phosphoribosylpyrophosphate synthetase, EC 2.7.6.1
   ATP + Alpha-D-Ribose 5-phosphate ⇌ AMP + H+ + 5-Phospho-alpha-D-ribose 1-diphosphate  (cytosol)
   Genes: WP_085092652.1

2. ATP phosphoribosyltransferase, EC 2.4.2.17
   ATP + 5-Phospho-alpha-D-ribose 1-diphosphate → Diphosphate + 1-(5-Phosphoribosyl)-ATP  (cytosol)
   Genes: WP_085099531.1

3. Phosphoribosyl-ATP pyrophosphatase, EC 3.6.1.31
   H2O + 1-(5-Phosphoribosyl)-ATP → H+ + Diphosphate + 1-(5-Phosphoribosyl)-AMP  (cytosol)
   Genes: WP_085099371.1

4. Phosphoribosyl-AMP cyclohydrolase, EC 3.5.4.19
   H2O + 1-(5-Phosphoribosyl)-AMP → 1-(5-Phosphoribosyl)-5-[(5-phosphoribosylamino)methylideneamino]imidazole-4-carboxamide  (cytosol)
   Genes: WP_085098568.1

5. 1-(5-phosphoribosyl)-5-[(5-phosphoribosylamino)methylideneamino)imidazole-4-carboxamide isomerase, EC 5.3.1.16
   1-(5-Phosphoribosyl)-5-[(5-phosphoribosylamino)methylideneamino]imidazole-4-carboxamide ⇌ 5-[(5-phospho-1-deoxyribulos-1-ylamino)methylideneamino]-1-(5-phosphoribosyl)imidazole-4-carboxamide  (cytosol)
   Genes: WP_085098372.1

6. Imidazole-glycerol-3-phosphate synthase, EC 4.1.3.-
   L-Glutamine + 5-[(5-phospho-1-deoxyribulos-1-ylamino)methylideneamino]-1-(5-phosphoribosyl)imidazole-4-carboxamide → 5-Amino-1-(5-Phospho-D-ribosyl)imidazole-4-carboxamide + D-erythro-1-(Imidazol-4-yl)glycerol 3-phosphate + L-Glutamate + H+  (cytosol)
   Genes: WP_085098365.1

7. Imidazoleglycerol-phosphate dehydratase, EC 4.2.1.19
   D-erythro-1-(Imidazol-4-yl)glycerol 3-phosphate → H2O + 3-(Imidazol-4-yl)-2-oxopropyl phosphate  (cytosol)
   Genes: WP_085098378.1

8. Histidinol-phosphate transaminase, EC 2.6.1.9
   L-Glutamate + 3-(Imidazol-4-yl)-2-oxopropyl phosphate → 2-Oxoglutarate + L-Histidinol phosphate  (cytosol)
   Genes: WP_085095547.1 or WP_085098381.1

9. Histidinol-phosphatase, EC 3.1.3.15
   H2O + L-Histidinol phosphate → L-Histidinol + Phosphate  (cytosol)

10. Histidinol dehydrogenase, EC 1.1.1.23
   H2O + L-Histidinol + 2 NAD+ → 3 H+ + L-Histidine + 2 NADH  (cytosol)
   Genes: WP_085098384.1

Genes: WP_085099531.1, WP_085098384.1, WP_085095547.1, WP_085098381.1, WP_085098365.1, WP_085098378.1, WP_085098568.1, WP_085099371.1, WP_085098372.1, WP_085092652.1

Subsystem: Histidine metabolism